A KEGG organism pathway
Organism: Allosphingosinicella flava (Prokaryotes > Bacteria > Alphaproteobacteria > Allosphingosinicella)
Derived from the reference map by orthology, which does not show that the pathway is active here.

## Reaction sequence 1 (genes listed for only part of it)
1) Tetrahydrofolate <=> 5,10-Methylenetetrahydrofolate. 5,10-Methylenetetrahydrofolate + Glycine + H2O <=> Tetrahydrofolate + L-Serine (R00945, EC 2.1.2.1). Catalysed by glycine hydroxymethyltransferase: IC614_02235.
2) 5,10-Methylenetetrahydrofolate <=> 5,10-Methenyltetrahydrofolate. 5,10-Methylenetetrahydrofolate + NADP+ <=> 5,10-Methenyltetrahydrofolate + NADPH (R01220, EC 1.5.1.5). Catalysed by methylenetetrahydrofolate dehydrogenase (NADP+) / methenyltetrahydrofolate cyclohydrolase: folD (IC614_09855).
3) 5,10-Methenyltetrahydrofolate <=> 10-Formyltetrahydrofolate. 5,10-Methenyltetrahydrofolate + H2O <=> 10-Formyltetrahydrofolate + H+ (R01655, EC 3.5.4.9). Catalysed by methylenetetrahydrofolate dehydrogenase (NADP+) / methenyltetrahydrofolate cyclohydrolase: folD.
4) 10-Formyltetrahydrofolate <=> Tetrahydrofolate. Reaction R00943. No gene is listed for this step.

## Further reactions
* 5-Methyltetrahydrofolate <=> Tetrahydrofolate. 5-Methyltetrahydrofolate + L-Homocysteine <=> Tetrahydrofolate + L-Methionine (R00946, EC 2.1.1.13). Catalysed by 5-methyltetrahydrofolate--homocysteine methyltransferase: IC614_07115, metH (IC614_07110).
* Tetrahydrofolate <=> 5,10-Methylenetetrahydrofolate. [Protein]-S8-aminomethyldihydrolipoyllysine + Tetrahydrofolate <=> Dihydrolipoylprotein + 5,10-Methylenetetrahydrofolate + Ammonia (R04125, EC 2.1.2.10). Catalysed by glycine cleavage system T protein (aminomethyltransferase): gcvT (IC614_04735).
* 5,10-Methylenetetrahydrofolate <=> Dihydrofolate. dUMP + 5,10-Methylenetetrahydrofolate <=> Dihydrofolate + dTMP (R02101, EC 2.1.1.45). Catalysed by thymidylate synthase: IC614_12025.
* Dihydrofolate <=> Tetrahydrofolate. Tetrahydrofolate + NAD+ <=> Dihydrofolate + NADH + H+ (R00936, EC 1.5.1.3). Catalysed by dihydrofolate reductase: IC614_12020.
* Dihydrofolate <=> Tetrahydrofolate. Tetrahydrofolate + NADP+ <=> Dihydrofolate + NADPH + H+ (R00939, EC 1.5.1.3). Catalysed by dihydrofolate reductase: IC614_12020.
* 5,10-Methylenetetrahydrofolate => 5-Methyltetrahydrofolate. 5-Methyltetrahydrofolate + NAD+ <=> 5,10-Methylenetetrahydrofolate + NADH + H+ (R07168, EC 1.5.1.54). Catalysed by methylenetetrahydrofolate reductase (NADH): metF (IC614_07120).
* 5,10-Methenyltetrahydrofolate => Folinic acid. Folinic acid <=> 5,10-Methenyltetrahydrofolate + H2O (R02300, EC 2.1.2.10). Catalysed by glycine cleavage system T protein (aminomethyltransferase): gcvT.
* Folinic acid => 5,10-Methenyltetrahydrofolate. ATP + Folinic acid + H+ <=> ADP + Orthophosphate + 5,10-Methenyltetrahydrofolate (R02301, EC 6.3.3.2). Catalysed by 5-formyltetrahydrofolate cyclo-ligase: IC614_02480.
* 5,10-Methenyltetrahydrofolate => Tetrahydrofolate. 5'-Phosphoribosylglycinamide + 5,10-Methenyltetrahydrofolate + H2O <=> 5'-Phosphoribosyl-N-formylglycinamide + Tetrahydrofolate (R04326, EC 2.1.2.2). Catalysed by phosphoribosylglycinamide formyltransferase 1: IC614_03425.
* 10-Formyltetrahydrofolate => Tetrahydrofolate. L-Methionyl-tRNA + 10-Formyltetrahydrofolate <=> Tetrahydrofolate + N-Formylmethionyl-tRNA (R03940, EC 2.1.2.9). Catalysed by methionyl-tRNA formyltransferase: IC614_03280.
* 10-Formyltetrahydrofolate <=> Tetrahydrofolate. 10-Formyltetrahydrofolate + 5'-Phosphoribosylglycinamide <=> Tetrahydrofolate + 5'-Phosphoribosyl-N-formylglycinamide (R04325, EC 2.1.2.2). Catalysed by phosphoribosylglycinamide formyltransferase 1: IC614_03425.
* 10-Formyltetrahydrofolate <=> Tetrahydrofolate. 10-Formyltetrahydrofolate + 1-(5'-Phosphoribosyl)-5-amino-4-imidazolecarboxamide <=> Tetrahydrofolate + 1-(5'-Phosphoribosyl)-5-formamido-4-imidazolecarboxamide (R04560, EC 2.1.2.3). Catalysed by phosphoribosylaminoimidazolecarboxamide formyltransferase / IMP cyclohydrolase: purH (IC614_09160).
* Folate => Tetrahydrofolate. Tetrahydrofolate + 2 NAD+ <=> Folate + 2 NADH + 2 H+ (R00937, EC 1.5.1.3). Catalysed by dihydrofolate reductase: IC614_12020.
* Folate => Tetrahydrofolate. Tetrahydrofolate + 2 NADP+ <=> Folate + 2 NADPH + 2 H+ (R00940, EC 1.5.1.3). Catalysed by dihydrofolate reductase: IC614_12020.
* Folate <=> Dihydrofolate. Dihydrofolate + NAD+ <=> Folate + NADH + H+ (R02235, EC 1.5.1.3). Catalysed by dihydrofolate reductase: IC614_12020.
* Folate <=> Dihydrofolate. Dihydrofolate + NADP+ <=> Folate + NADPH + H+ (R02236, EC 1.5.1.3). Catalysed by dihydrofolate reductase: IC614_12020.

The pathway described above: One carbon pool by folate - Allosphingosinicella flava
KEGG pathway sflv00670
Class: Metabolism > Metabolism of cofactors and vitamins

## Modules complete in this genome
* Glycine cleavage system (M00621)
